Organism: Citrus sinensis
Source: SweetorangeCyc enzyme list, placed on PMN pathways by enzyme name (computationally predicted pathway/genome database)

Steps:
1. L-asparagine + H2O => L-aspartate + ammonium (EC 3.5.1.38, 3.5.1.1; location: periplasm (sensu Gram-negative Bacteria), cytosol)
   enzyme: asparaginase, encoded by ORANGE1.1G020250M.G, ORANGE1.1G031270M.G, ORANGE1.1G034056M.G, ORANGE1.1G019166M.G
   enzyme: L-asparaginase, encoded by ORANGE1.1G018660M.G

Genes (5): ORANGE1.1G020250M.G, ORANGE1.1G031270M.G, ORANGE1.1G034056M.G, ORANGE1.1G019166M.G, ORANGE1.1G018660M.G

Pathway name: L-asparagine degradation I

Identifier: ASPARAGINE-DEG1-PWY
Pathway class: L-asparagine Degradation
Evidence in the reference record: experimental

Summary (from the reference record of this pathway):
Asparagine is the first amino acid discovered in plants. It is the major nitrogen transport and storage compound. In plants, asparagine is further metabolized in two routes, via asparaginase (see asparagine degradation I) or asparagine aminotransferase (see asparagine degradation II). Studies in pea suggested that the predominant route differs in different tissues. The asparaginase pathway predominates in seeds, whereas the aminotransferase pathway predominates in leaves. In the asparaginase pathway, as depicted here, asparagine is deaminated to release aspartate and ammonia. The liberated ammonia is reassimilated and utilized in synthesis of all nitrogen-containing-compounds of the cell and in particular the amino acids. In plants, there is no evidence that the other product aspartate is further metabolized to phosphoenolpyruvate as depicted in the MetaCyc human pathway (asparagine degradation I).
